Acetyl-CoA biosynthesis in Paraburkholderia atlantica

Class: Metabolic intermediate biosynthesis. Proteins placed by automatic annotation (unreviewed entries).

Sub-pathway: acetyl-CoA from acetate
Step 1 of 2: acetate kinase (EC 2.7.2.1). Genes: ackA (HDG40_000094, A0A7W8Q279), ackA (HDG40_004067, A0A7W8Q9P0)
  acetate + ATP = acetyl phosphate + ADP [RHEA:11352]
